Organism: Roseovarius bejariae. Proteins placed by automatic annotation (unreviewed entries).

Member: apolipoprotein N-acyltransferase (EC 2.3.1.269). Genes: lnt (FDP25_14675, A0A844D4A6)
  N-terminal S-1,2-diacyl-sn-glyceryl-L-cysteinyl-[lipoprotein] + a glycerophospholipid = N-acyl-S-1,2-diacyl-sn-glyceryl-L-cysteinyl-[lipoprotein] + a 2-acyl-sn-glycero-3-phospholipid + H(+) [RHEA:48228]

Pathway: lipoprotein biosynthesis (N-acyl transfer) (protein modification) in Roseovarius bejariae.
